Organism: Homo sapiens
Evidence: text mining, prediction, high-throughput screens or automatic expansion of pathway diagrams; not curated as such by hand

Text-mined or predicted regulation:
Transcription factors without a cited paper, each regulates transcription of [this gene product]: CTCF [ENCODE-proximal, PAZAR, DoRothEA confidence D]; ELF1, ZNF263 [ENCODE-proximal]; HNF4A, VDR [PAZAR, DoRothEA confidence D]; SREBF1 [ReMap, DoRothEA confidence D]

Target: RPL27
Identifier: P61353
Protein name: Large ribosomal subunit protein eL27